Pathway: Cornified envelope formation - Kwoniella newhampshirensis
KEGG pathway kne04382
Organism: Kwoniella newhampshirensis (Eukaryotes > Fungi > Basidiomycetes > Tremellomycetes)
Projected from a reference pathway through KEGG orthologs, so not all of it need apply to this organism.
Class: Organismal Systems > Development and regeneration

Genes:
  IAR55_002463 (92179721): serine palmitoyltransferase [K00654; EC 2.3.1.50]
  IAR55_004280 (92181538): serine palmitoyltransferase [K00654; EC 2.3.1.50]
  IAR55_002126 (92179385): ceramide glucosyltransferase [K00720; EC 2.4.1.80]
  IAR55_001262 (92178521): serine/threonine-protein phosphatase 2A regulatory subunit A [K03456]
  IAR55_007076 (92184334): serine/threonine-protein phosphatase 2A regulatory subunit B [K04354]
  IAR55_003521 (92180779): serine/threonine-protein phosphatase 2A catalytic subunit [K04382; EC 3.1.3.16]
  IAR55_003221 (92180479): 3-dehydrosphinganine reductase [K04708; EC 1.1.1.102]
  IAR55_002347 (92179606): serine/threonine-protein phosphatase 2A regulatory subunit B' [K11584]
